Glycine, serine, alanine, and threonine metabolism in Caulobacter henricii CF287
Subsystem of EMBL GEMs Caulobacter henricii CF287, a genome-scale metabolic model of Caulobacter henricii CF287. It holds 3 reactions and 4 genes.
The model file names no subsystems; reactions are grouped by the subsystem or pathway that their identifiers have in BiGG, VMH, KEGG or MetaCyc, so a group may be only a fragment of its pathway.

1. HSDx, EC 1.1.1.3
   L-Homoserine + NAD+ <=> L-Aspartate 4-semialdehyde + H+ + NADH  (cytosol)
   Genes: WP_035079280.1

2. L-allo-Threonine Aldolase, EC 4.1.2.5
   L-Allo-threonine => Acetaldehyde + Glycine  (cytosol)
   Genes: WP_035071619.1 or WP_035078150.1 or WP_035079342.1

3. Threonine aldolase, EC 4.1.2.5
   L-Threonine => Acetaldehyde + Glycine  (cytosol)
   Genes: WP_035071619.1 or WP_035078150.1 or WP_035079342.1

Genes: WP_035079280.1, WP_035071619.1, WP_035078150.1, WP_035079342.1